Organism: Qipengyuania atrilutea. Proteins placed by automatic annotation (unreviewed entries).

Sub-pathway: AMP from ADP
Step 1 of 1: adenylate kinase (EC 2.7.4.3). Genes: adk (HUV48_03550, A0A850H1H6)
  AMP + ATP = 2 ADP [RHEA:12973]

Sub-pathway: AMP from adenine
Step 1 of 1: adenine phosphoribosyltransferase (EC 2.4.2.7). Genes: apt (HUV48_08985, A0A850H5M5)
  AMP + diphosphate = 5-phospho-alpha-D-ribose 1-diphosphate + adenine [RHEA:16609]

Pathway: AMP biosynthesis via salvage pathway (purine metabolism) in Qipengyuania atrilutea.
